Reinekea forsetii Hel1_31_D35
=============================

Carbohydrate-active enzymes of this genome, by CAZy family (locus or protein name [GenBank protein]).
Taxonomy ID: 1336806
Lineage: cellular organisms; Bacteria; Pseudomonadati; Pseudomonadota; Gammaproteobacteria; Oceanospirillales; Saccharospirillaceae; Reinekea
Glycoside Hydrolases (GH) in 36 proteins; GlycosylTransferases (GT) in 29 proteins; Carbohydrate Esterases (CE) in 2 proteins; Carbohydrate-Binding Modules (CBM) in 17 proteins

GH1
  REIFOR_03254 [ATX78360.1]
GH2
  REIFOR_03326 [ATX78429.1]
GH4
  REIFOR_00812 [ATX75980.1]
GH13
  REIFOR_03159 (AglA) [ATX78269.1]
  REIFOR_00851 [ATX76019.1]
  REIFOR_00784 [ATX75952.1]
  REIFOR_02745 [ATX77867.1]
  REIFOR_01122 [ATX76271.1]
  REIFOR_01149 [ATX76297.1]
  REIFOR_02378 [ATX77503.1]
GH13+CBM20
  REIFOR_03176 [ATX78282.1]
  REIFOR_01124 [ATX76273.1]
GH13+CBM26
  REIFOR_03062 [ATX78181.1]
GH16
  REIFOR_01365 [ATX76511.1]
GH23
  REIFOR_01549 [ATX76694.1]
  REIFOR_01018 [ATX76175.1]
  REIFOR_02625 [ATX77749.1]
  REIFOR_01575 [ATX76720.1]
GH23+CBM50+CBM50+CBM50
  REIFOR_01712 [ATX76851.1]
GH30
  REIFOR_01359 [ATX76505.1]
GH31
  REIFOR_02169 [ATX77303.1]
GH33
  neuraminidase [ATX76582.1]
GH36
  REIFOR_02177 [ATX77310.1]
GH73
  REIFOR_02128 (FlgJ) [ATX77262.1]
GH77
  REIFOR_02275 [ATX77406.1]
GH103
  REIFOR_02638 [ATX77762.1]
GH149
  REIFOR_01366 [ATX76512.1]
GH188
  REIFOR_00063 [ATX75241.1]
GHnc
  REIFOR_02403 [ATX77528.1]
  REIFOR_02637 [ATX77761.1]
  REIFOR_01637 (PabC) [ATX76782.1]
GT2
  REIFOR_01439 [ATX76585.1]
  REIFOR_00264 [ATX75441.1]
  REIFOR_02937 [ATX78058.1]
  REIFOR_02924 [ATX78045.1]
GT4
  REIFOR_01713 [ATX76852.1]
  REIFOR_00261 [ATX75438.1]
  REIFOR_00254 [ATX75431.1]
  REIFOR_02180 [ATX77313.1]
  REIFOR_02372 (WadC) [ATX77497.1]
  REIFOR_01464 [ATX76610.1]
  REIFOR_01478 [ATX76624.1]
  REIFOR_00263 [ATX75440.1]
GT5
  REIFOR_01418 [ATX76564.1]
GT19
  REIFOR_00948 [ATX76115.1]
GT26
  REIFOR_02931 [ATX78052.1]
GT28
  REIFOR_02671 [ATX77795.1]
GT30
  REIFOR_00315 [ATX75492.1]
GT35
  REIFOR_00922 [ATX76090.1]
GT51
  REIFOR_00884 [ATX76052.1]
  REIFOR_00488 [ATX75658.1]
GT73
  REIFOR_01489 [ATX76635.1]
GT81
  REIFOR_01148 [ATX76296.1]
GT104
  REIFOR_02785 [ATX77906.1]
GT119
  REIFOR_02639 (RodA) [ATX77763.1]
  REIFOR_02672 (FtsW) [ATX77796.1]
GT121
  REIFOR_01487 [ATX76633.1]
GTnc
  REIFOR_01453 [ATX76599.1]
  REIFOR_01445 [ATX76591.1]
  REIFOR_00732 [ATX75900.1]
CE9
  REIFOR_02599 (NagA) [ATX77723.1]
CE11
  REIFOR_02665 [ATX77789.1]
CBM6
  REIFOR_00783 [ATX75951.1]
CBM10+CBM10+GH26
  REIFOR_01067 [ATX76220.1]
CBM20
  REIFOR_00599 [ATX75767.1]
CBM21
  REIFOR_02802 [ATX77923.1]
CBM41+CBM48+GH13
  REIFOR_03063 [ATX78182.1]
  REIFOR_02823 [ATX77944.1]
CBM48+GH13
  REIFOR_03119 [ATX78238.1]
  REIFOR_03118 (GlgX) [ATX78237.1]
CBM50
  REIFOR_00962 [ATX76129.1]
  REIFOR_00901 [ATX76069.1]
  REIFOR_03307 [ATX78410.1]